MapMan bin: Phytohormone action > jasmonic acid > biosynthesis > allene oxidase synthase (AOS)
Species: Quercus lobata
Database: MapMan bin assignment (PLAZA 5.0)
Identifier: 11.7.1.3
Parent bin: Phytohormone action > jasmonic acid > biosynthesis

Genes assigned to this bin (5):
LOC115967624, LOC115969245, LOC115968961, AOS, QL11p039533
